Organism: Hermanssonia centrifuga. Proteins placed by automatic annotation (unreviewed entries).

Sub-pathway: L-ornithine and urea from L-arginine
Step 1 of 1: arginase (EC 3.5.3.1). Genes: PHLCEN_2v5839 (A0A2R6P0Z9), EW026_g2476 (A0A4S4KN68)
  L-arginine + H2O = urea + L-ornithine [RHEA:20569]

Pathway: urea cycle (nitrogen metabolism) in Hermanssonia centrifuga.
